Pathway: Fanconi anemia pathway - Nicotiana tabacum (common tobacco)
KEGG pathway nta03460
Organism: Nicotiana tabacum (common tobacco) (Eukaryotes > Plants > Eudicots > Nightshade family)
Projected from a reference pathway through KEGG orthologs, so not all of it need apply to this organism.
Class: Genetic Information Processing > Replication and repair

Interactions and regulation (reference wiring, genes placed by orthology):
- 107759809 [ATR]/107763495 [ATR]/107796340 [ATR] phosphorylates 107817060 [FANCM]/107824176 [FANCM] and 107773295 [FANCI]/107810317 [FANCI].
- 107817060 [FANCM]/107824176 [FANCM] binds 107784370 [APITD1] group (107784370 [APITD1], 107793883 [APITD1], 107770703 [STRA13], 107785968 [STRA13]).
- 107776162 [WDR48]/107799253 [WDR48]/107831097 [WDR48] inhibits 107795080 [FANCL]/107824409 [FANCL].
- 107791928 [TELO2]/107825418 [TELO2] activates 107759809 [ATR]/107763495 [ATR]/107796340 [ATR].
- The complex of 107817060 [FANCM]/107824176 [FANCM] + 107795080 [FANCL]/107824409 [FANCL] + 107777942 [UBE2T]/107831705 [UBE2T] + 107784370 [APITD1] group ubiquitinates 107773295 [FANCI]/107810317 [FANCI] and 107797636 [FANCD2]/107809288 [FANCD2].
- 107797636 [FANCD2]/107809288 [FANCD2] activates 107804563 [BRCA2] group (107804563 [BRCA2], 107807912 [BRCA2], 142171480 [BRCA2], 142180382 [BRCA2]) and 107775125 [FAN1]/107818303 [FAN1].
- 107804563 [BRCA2] group activates 107775656 [RAD51]/107781635 [RAD51].
- 107775125 [FAN1]/107818303 [FAN1] activates the complex of 107808834 [MLH1]/142169408 [MLH1] + 107787641 [PMS2]/107818778 [PMS2]/107832312 [PMS2].
- The complex of 107759901 [BLM] group (107759901 [BLM], 107765327 [BLM], 107778829 [BLM], 107821048 [BLM]) + 107824513 [RMI1]/107825675 [RMI1] + 107815609 [RMI2] + 107772126 [TOP3] group (107772126 [TOP3], 107816718 [TOP3], 107817037 [TOP3], 107818748 [TOP3], 107824417 [TOP3]) binds 107817060 [FANCM]/107824176 [FANCM] and 107764144 [RFA1] group (107764144 [RFA1], 107779033 [RFA1], 107790306 [RFA1], 107815417 [RFA1], 107823681 [RFA1], 107831305 [RFA1], 107773104 [RFA2], 107785850 [RFA2], 107803907 [RFA2], 107832507 [RFA2], 107773701 [RPA3], 107781065 [RPA3], 107802353 [RPA3]).
- 107767657 [BRIP1]/107816608 [BRIP1] binds 107804563 [BRCA2] group.
- 107767657 [BRIP1]/107816608 [BRIP1] activates the complex of 107808834 [MLH1]/142169408 [MLH1] + 107787641 [PMS2]/107818778 [PMS2]/107832312 [PMS2].
- 107804563 [BRCA2] group activates 107785484 [RAD51L2]/107815904 [RAD51L2].

Genes:
- 107768024: DNA polymerase zeta catalytic subunit-like [K02350; EC 2.7.7.7]
- 107831863: DNA polymerase zeta catalytic subunit-like [K02350; EC 2.7.7.7]
- 107772126: DNA topoisomerase 3-alpha [K03165; EC 5.6.2.1]
- 107816718: DNA topoisomerase 3-beta-like [K03165; EC 5.6.2.1]
- 107817037: DNA topoisomerase 3-alpha-like [K03165; EC 5.6.2.1]
- 107818748: DNA topoisomerase 3-beta-like [K03165; EC 5.6.2.1]
- 107824417: DNA topoisomerase 3-alpha-like [K03165; EC 5.6.2.1]
- 107795010: DNA polymerase eta [K03509; EC 2.7.7.7]
- 107829874: DNA polymerase eta-like [K03509; EC 2.7.7.7]
- 107785261: DNA polymerase kappa-like [K03511; EC 2.7.7.7]
- 107820462: DNA polymerase kappa-like [K03511; EC 2.7.7.7]
- 107788193: DNA repair protein REV1 [K03515; EC 2.7.7.-]
- 107827331: DNA repair protein REV1 isoform X1 [K03515; EC 2.7.7.-]
- 107775656: DNA repair protein RAD51 homolog [K04482]
- 107781635: DNA repair protein RAD51 homolog [K04482]
- 107759809: serine/threonine-protein kinase ATR-like [K06640; EC 2.7.11.1]
- 107763495: serine\/threonine-protein kinase ATR-like isoform X1 [K06640; EC 2.7.11.1]
- 107796340: serine/threonine-protein kinase ATR [K06640; EC 2.7.11.1]
- 107764144: replication protein A 70 kDa DNA-binding subunit A-like [K07466]
- 107779033: replication protein A 70 kDa DNA-binding subunit A-like [K07466]
- 107790306: replication protein A 70 kDa DNA-binding subunit B-like [K07466]
- 107815417: replication protein A 70 kDa DNA-binding subunit A-like [K07466]
- 107823681: replication protein A 70 kDa DNA-binding subunit B-like [K07466]
- 107831305: replication protein A 70 kDa DNA-binding subunit A-like [K07466]
- 107808834: DNA mismatch repair protein MLH1 [K08734]
- 142169408: DNA mismatch repair protein MLH1-like [K08734]
- 107804563: protein BREAST CANCER SUSCEPTIBILITY 2 homolog B-like [K08775]
- 107807912: protein BREAST CANCER SUSCEPTIBILITY 2 homolog B-like [K08775]
- 142171480: protein BREAST CANCER SUSCEPTIBILITY 2 homolog B-like isoform X1 [K08775]
- 142180382: protein BREAST CANCER SUSCEPTIBILITY 2 homolog B-like isoform X1 [K08775]
- 107791766: crossover junction endonuclease MUS81 [K08991; EC 3.1.22.-]
- 107830439: crossover junction endonuclease MUS81-like [K08991; EC 3.1.22.-]
- 107795080: E3 ubiquitin-protein ligase FANCL-like [K10606; EC 2.3.2.27]
- 107824409: E3 ubiquitin-protein ligase FANCL-like [K10606; EC 2.3.2.27]
- 107773104: replication protein A 32 kDa subunit A-like isoform X1 [K10739]
- 107785850: replication protein A 32 kDa subunit A-like [K10739]
- 107803907: replication protein A 32 kDa subunit A [K10739]
- 107832507: replication protein A 32 kDa subunit A-like isoform X1 [K10739]
- 107773701: replication protein A 14 kDa subunit B [K10740]
- 107781065: replication protein A 14 kDa subunit B [K10740]
- 107802353: replication protein A 14 kDa subunit B-like [K10740]
- 107787518: DNA repair endonuclease UVH1-like [K10848; EC 3.1.-.-]
- 107810733: DNA repair endonuclease UVH1 [K10848; EC 3.1.-.-]
- 107776580: DNA excision repair protein ERCC-1 [K10849]
- 107787358: DNA excision repair protein ERCC-1 [K10849]
- 107787641: DNA mismatch repair protein PMS1 isoform X1 [K10858]
- 107818778: DNA mismatch repair protein PMS1 isoform X1 [K10858]
- 107832312: DNA mismatch repair protein PMS1-like [K10858]
- 107785484: DNA repair protein RAD51 homolog 3-like isoform X1 [K10870]
- 107815904: DNA repair protein RAD51 homolog 3-like isoform X1 [K10870]
- 107813050: crossover junction endonuclease EME1B-like isoform X1 [K10882; EC 3.1.22.-]
- 107822427: uncharacterized protein LOC107822427 isoform X1 [K10882; EC 3.1.22.-]
- 107825442: LOW QUALITY PROTEIN: uncharacterized protein LOC107825442 [K10882; EC 3.1.22.-]
- 107797636: uncharacterized protein LOC107797636 isoform X1 [K10891]
- 107809288: uncharacterized protein LOC107809288 isoform X2 [K10891]
- 107773295: uncharacterized protein LOC107773295 [K10895]
- 107810317: uncharacterized protein LOC107810317 [K10895]
- 107817060: DEAD-box ATP-dependent RNA helicase FANCM isoform X1 [K10896]
- 107824176: DEAD-box ATP-dependent RNA helicase FANCM [K10896]
- 107759901: ATP-dependent DNA helicase Q-like 3 [K10901; EC 5.6.2.4]
- 107765327: ATP-dependent DNA helicase Q-like 4A [K10901; EC 5.6.2.4]
- 107778829: ATP-dependent DNA helicase Q-like 3 [K10901; EC 5.6.2.4]
- 107821048: ATP-dependent DNA helicase Q-like 4A [K10901; EC 5.6.2.4]
- 107824513: recQ-mediated genome instability protein 1 isoform X1 [K10990]
- 107825675: recQ-mediated genome instability protein 1-like [K10990]
- 107791928: telomere length regulation protein TEL2 homolog [K11137]
- 107825418: telomere length regulation protein TEL2 homolog [K11137]
- 107784370: centromere protein S-like [K11511]
- 107793883: centromere protein S-like [K11511]
- 107777942: uncharacterized LOC107777942 [K13960; EC 2.3.2.23]
- 107831705: uncharacterized LOC107831705 [K13960; EC 2.3.2.23]
- 107774523: uncharacterized protein LOC107774523 [K15078; EC 3.6.1.-]
- 107777740: uncharacterized protein LOC107777740 [K15078; EC 3.6.1.-]
- 107791600: uncharacterized protein LOC107791600 [K15078; EC 3.6.1.-]
- 107794364: uncharacterized protein LOC107794364 [K15078; EC 3.6.1.-]
- 107770703: protein MHF2 homolog [K15360]
- 107785968: protein MHF2 homolog isoform X1 [K15360]
- 107776162: uncharacterized protein LOC107776162 [K15361]
- 107799253: uncharacterized protein LOC107799253 [K15361]
- 107831097: uncharacterized protein LOC107831097 [K15361]
- 107767657: Fanconi anemia group J protein homolog [K15362; EC 5.6.2.3]
- 107816608: Fanconi anemia group J protein homolog [K15362; EC 5.6.2.3]
- 107775125: fanconi-associated nuclease 1 homolog [K15363; EC 3.1.21.-, 3.1.4.1]
- 107818303: fanconi-associated nuclease 1 homolog [K15363; EC 3.1.21.-, 3.1.4.1]
- 107815609: uncharacterized protein LOC107815609 [K15365]
